# Cytoskeleton organisation > microfilament network > myosin microfilament-based motor protein activities > myosin adaptor protein (MadB)

Organism: Hordeum vulgare
Source: MapMan bin assignment (PLAZA 5.0)

Genes assigned to this bin (4):
- Horvu_MOREX_5H01G274900
- Horvu_MOREX_5H01G279600
- Horvu_MOREX_5H01G282400
- Horvu_MOREX_5H01G524900

Identifier: 20.2.4.5
Parent bin: Cytoskeleton organisation > microfilament network > myosin microfilament-based motor protein activities
